Organism: Homo sapiens

Predicted complexes listed under this subunit:
- [this subunit], MCUB [hu.MAP3]
- IL2RA, [this subunit], MCUB [hu.MAP3]
- PDCD1, SLC25A28, [this subunit] [hu.MAP3]

Subunit: SMDT1